3-deoxy-D-manno-octulosonate biosynthesis in Brevirhabdus pacifica

Class: Carbohydrate biosynthesis. Proteins placed by automatic annotation (unreviewed entries).

Sub-pathway: 3-deoxy-D-manno-octulosonate from D-ribulose 5-phosphate
Step 2 of 3: 3-deoxy-8-phosphooctulonate synthase (EC 2.5.1.55). Genes: kdsA (BV394_04940, A0A1U7DGQ0)
  D-arabinose 5-phosphate + phosphoenolpyruvate + H2O = 3-deoxy-alpha-D-manno-2-octulosonate-8-phosphate + phosphate [RHEA:14053]
